MapMan bin: Protein homeostasis > ubiquitin-proteasome system > N-degron pathways > Ac/N-degron pathway
Species: Oropetium thomaeum
Database: MapMan bin assignment (PLAZA 5.0)
Identifier: 19.2.1.1
Parent bin: Protein homeostasis > ubiquitin-proteasome system > N-degron pathways
Child terms with annotated genes: Protein homeostasis > ubiquitin-proteasome system > N-degron pathways > Ac/N-degron pathway > Doa10 E3 ubiquitin ligase complex (3)

Protein homeostasis > ubiquitin-proteasome system > N-degron pathways > Ac/N-degron pathway > Doa10 E3 ubiquitin ligase complex (3):
Ot_Chr4_g01111, Ot_Chr2_g15805, Ot_Chr2_g17257
